EMBL GEMs Sulfurimonas hongkongensis AST 10: Alanine and Aspartate Metabolism
Organism: Sulfurimonas hongkongensis AST 10
6 reactions and 5 genes.
The model file names no subsystems; reactions are grouped by the subsystem or pathway that their identifiers have in BiGG, VMH, KEGG or MetaCyc, so a group may be only a fragment of its pathway.

- L-Alanine ⇌ D-Alanine in the cytosol. Alanine racemase (EC 5.1.1.1), encoded by WP_021287534.1.
- 2-Oxoglutarate + L-Alanine ⇌ L-Glutamate + Pyruvate in the cytosol. L-alanine transaminase (EC 2.6.1.2), encoded by WP_021287502.1.
- 2-Oxoglutarate + L-Aspartate ⇌ L-Glutamate + Oxaloacetate in the cytosol. Aspartate transaminase (EC 2.6.1.1), encoded by WP_021286429.1.
- L-Asparagine + H2O → L-Aspartate + Ammonium in the periplasm. L-asparaginase (EC 3.5.1.38), encoded by WP_021288279.1.
- L-Asparagine + H2O → L-Aspartate + Ammonium in the cytosol. L-asparaginase (EC 3.5.1.38), encoded by WP_021288279.1.
- L-Aspartate + ATP + L-Glutamine + H2O → AMP + L-Asparagine + L-Glutamate + H+ + Diphosphate in the cytosol. Asparagine synthase (glutamine-hydrolysing) (EC 6.3.5.4), encoded by WP_021288451.1.

Genes: WP_021287534.1, WP_021287502.1, WP_021288279.1, WP_021288451.1, WP_021286429.1